Organism: Mus musculus (translated from human by orthology)
Modification: acetylation

Substrates and sites (the sources may list a subunit or partner of the modifying enzyme):
H4c1; H4c2; H4c3; H4c4; H4c6; H4c8; H4c9; H4c11; H4c12; Hist1h4m; H4c14; H4c16: Lys9 [SIGNOR; PMID 20018852]; Lys17 [SIGNOR; PMID 16227571, 20018852]

Enzyme: Wdr5
Protein name: WD repeat-containing protein 5